L-valine biosynthesis in Desulfobacula phenolica

Class: Amino-acid biosynthesis. Proteins placed by automatic annotation (unreviewed entries).

Sub-pathway: L-valine from pyruvate
Step 1 of 4: acetolactate synthase (EC 2.2.1.6). Genes: SAMN04487931_105305 (A0A1H2GP36), SAMN04487931_105306 (A0A1H2GP59)
  2 pyruvate + H(+) = (2S)-2-acetolactate + CO2 [RHEA:25249]
Step 3 of 4: dihydroxy-acid dehydratase (EC 4.2.1.9). Genes: ilvD (SAMN04487931_105304, A0A1H2GNE2)
  (2R,3R)-2,3-dihydroxy-3-methylpentanoate = (S)-3-methyl-2-oxopentanoate + H2O [RHEA:27694]
  (2R)-2,3-dihydroxy-3-methylbutanoate = 3-methyl-2-oxobutanoate + H2O [RHEA:24809]
Step 4 of 4: branched-chain-amino-acid transaminase (EC 2.6.1.42). Genes: SAMN04487931_104332 (A0A1H2FTI3)
  L-leucine + 2-oxoglutarate = 4-methyl-2-oxopentanoate + L-glutamate [RHEA:18321]
  L-isoleucine + 2-oxoglutarate = (S)-3-methyl-2-oxopentanoate + L-glutamate [RHEA:24801]
  L-valine + 2-oxoglutarate = 3-methyl-2-oxobutanoate + L-glutamate [RHEA:24813]

Not placed at a step:
Other members. Genes: SAMN04487931_11114 (A0A1H2J874)
